One subsystem of EMBL GEMs Legionella adelaidensis 1762 AUS E, a genome-scale metabolic model of Legionella adelaidensis 1762 AUS E: 19 reactions and 18 genes.
The model file names no subsystems; reactions are grouped by the subsystem or pathway that their identifiers have in BiGG, VMH, KEGG or MetaCyc, so a group may be only a fragment of its pathway.

1. 3-deoxy-D-arabino-heptulosonate 7-phosphate synthetase, EC 2.5.1.54
   D-Erythrose 4-phosphate + H2O + Phosphoenolpyruvate -> 2-Dehydro-3-deoxy-D-arabino-heptonate 7-phosphate + Phosphate  (cytosol)
   Genes: WP_058461827.1

2. 3-dehydroquinate synthase, EC 4.2.3.4
   2-Dehydro-3-deoxy-D-arabino-heptonate 7-phosphate -> 3-Dehydroquinate + Phosphate  (cytosol)
   Genes: WP_058461511.1

3. 3-dehydroquinate dehydratase, irreversible, EC 4.2.1.10
   3-Dehydroquinate -> 3-Dehydroshikimate + H2O  (cytosol)
   Genes: WP_058461140.1 or WP_058462860.1

4. Shikimate dehydrogenase, EC 1.1.1.282
   3-Dehydroshikimate + H+ + NADPH <-> NADP+ + Shikimate  (cytosol)
   Genes: WP_058462945.1

5. Shikimate kinase, EC 2.7.1.71
   ATP + Shikimate -> ADP + H+ + Shikimate 5-phosphate  (cytosol)
   Genes: WP_058461512.1

6. 3-phosphoshikimate 1-carboxyvinyltransferase, EC 2.5.1.19
   Phosphoenolpyruvate + Shikimate 5-phosphate <-> 5-O-(1-Carboxyvinyl)-3-phosphoshikimate + Phosphate  (cytosol)
   Genes: WP_058461903.1

7. Chorismate synthase, EC 4.2.3.5
   5-O-(1-Carboxyvinyl)-3-phosphoshikimate -> Chorismate + Phosphate  (cytosol)
   Genes: WP_058461215.1

8. Anthranilate synthase, EC 4.1.3.27
   Chorismate + L-Glutamine -> Anthranilate + L-Glutamate + H+ + Pyruvate  (cytosol)
   Genes: WP_058461709.1 or (WP_058461460.1 and WP_058461709.1)

9. Anthranilate phosphoribosyltransferase, EC 2.4.2.18
   Anthranilate + 5-Phospho-alpha-D-ribose 1-diphosphate -> Diphosphate + N-(5-Phospho-D-ribosyl)anthranilate  (cytosol)
   Genes: WP_058461459.1 or WP_058461709.1

10. Phosphoribosylanthranilate isomerase (irreversible), EC 5.3.1.24
   N-(5-Phospho-D-ribosyl)anthranilate -> 1-(2-Carboxyphenylamino)-1-deoxy-D-ribulose 5-phosphate  (cytosol)
   Genes: WP_058462360.1

11. Indole-3-glycerol-phosphate synthase, EC 4.1.1.48
   1-(2-Carboxyphenylamino)-1-deoxy-D-ribulose 5-phosphate + H+ -> C'-(3-Indolyl)-glycerol 3-phosphate + CO2 + H2O  (cytosol)
   Genes: WP_058461458.1

12. Tryptophan synthase (indoleglycerol phosphate), EC 4.2.1.20
   C'-(3-Indolyl)-glycerol 3-phosphate + L-Serine -> Glyceraldehyde 3-phosphate + H2O + L-Tryptophan  (cytosol)
   Genes: WP_058461671.1 and WP_058461672.1

13. Tryptophan synthase (indoleglycerol phosphate), EC 4.2.1.20
   C'-(3-Indolyl)-glycerol 3-phosphate -> Glyceraldehyde 3-phosphate + Indole  (cytosol)
   Genes: WP_058461671.1

14. Tryptophan synthase (indole), EC 4.2.1.20
   Indole + L-Serine -> H2O + L-Tryptophan  (cytosol)
   Genes: WP_058461672.1

15. Phenylalanine transaminase, EC 2.6.1.9
   2-Oxoglutarate + L-Phenylalanine <-> L-Glutamate + Phenylpyruvate  (cytosol)
   Genes: WP_058461424.1 or WP_058462816.1 or WP_058462966.1

16. Tyrosine transaminase, EC 2.6.1.1, 2.6.1.5, 2.6.1.57
   2-Oxoglutarate + L-Tyrosine <-> 3-(4-Hydroxyphenyl)pyruvate + L-Glutamate  (cytosol)
   Genes: WP_058461424.1 or WP_058462816.1 or WP_058462966.1

17. Indolepyruvate ferredoxin oxidoreductase (phenylpyvurate)
   CoA + Phenylpyruvate + Ferredoxin (oxidized form 4:2) <-> CO2 + H+ + Phenylacetyl-CoA + Ferredoxin (reduced form 4:2)  (cytosol)

18. Chorismate mutase, EC 5.4.99.5
   Chorismate -> Prephenate  (cytosol)

19. Prephenate dehydrogenase, EC 1.3.1.12
   NAD+ + Prephenate -> 3-(4-Hydroxyphenyl)pyruvate + CO2 + NADH  (cytosol)
   Genes: WP_058461903.1

Genes: WP_058461459.1, WP_058461709.1, WP_058461460.1, WP_058461215.1, WP_058461827.1, WP_058461511.1, WP_058461140.1, WP_058462860.1, WP_058461458.1, WP_058461424.1, WP_058462816.1, WP_058462966.1, WP_058461903.1, WP_058462360.1, WP_058462945.1, WP_058461512.1, WP_058461671.1, WP_058461672.1

Subsystem: Tyrosine, Tryptophan, and Phenylalanine Metabolism